# AVP
Organism: Callithrix jacchus

Receptors in cell-cell communication lists:
AVPR1A: listed by ConnectomeDB2025; inferred from the human pair; PMID 10519430, 10780976, 10866830, 12446593, 15084136, 1560825, 16158071, 8106369, 9264324, 9322919, 9334232, 9459574, 9864265, 9884074
AVPR1B: listed by ConnectomeDB2025; inferred from the human pair; PMID 10519430, 10780976, 12446593, 15084136, 16158071, 7929452, 9264324, 9322919, 9459574, 9864265, 9884074
AVPR2: listed by ConnectomeDB2025; inferred from the human pair; PMID 10519430, 10780976, 11012895, 12446593, 15084136, 16158071, 7774575, 9264324, 9322919, 9459574, 9864265, 9884074
OXTR: listed by ConnectomeDB2025; inferred from the human pair; PMID 12446593, 15084136, 16158071, 8955347